L-pipecolate biosynthesis

Organism: Zea mays CML333
Source: MaizeGDB_E2P2_CML333 E2P2 pathway table (computationally predicted pathway/genome database)

Reaction steps:
1. L-lysine + 2-oxoglutarate <=> 6-amino-2-oxohexanoate + L-glutamate (EC 2.6.1.-; RXN66-565)
   no enzyme is linked to this step in the database
2. 6-amino-2-oxohexanoate <=> H+ + 1-piperideine-2-carboxylate + H2O (RXN-8172; spontaneous)
3. 1-piperideine-2-carboxylate + NAD(P)H + 2 H+ => L-pipecolate + NAD(P)+ (EC 1.5.1.1; RXN-8166)
   enzyme: 1-piperideine-2-carboxylate/1-pyrroline-2-carboxylate reductase [NAD(P)H], encoded by Zm00026ab021640
4. L-pipecolate + dioxygen + NADH => N-hydroxy-L-pipecolate + H2O + NAD+ (EC 1.14.13.M77; RXN-21030)
   no enzyme is linked to this step in the database

Genes (1): Zm00026ab021640

Identifier: PWY-7861
Pathway class: Secondary Metabolite Biosynthesis
Expected taxonomic range: Viridiplantae
Expected taxonomic range: Viridiplantae
References: PMID 27758894, 23221596, 14729919

Summary (from the reference record of this pathway):
Systemic acquired resistance (SAR) is an immune response induced in the distal parts of plants following defense activation in local tissue. Following local infection, mobile signals (that are still unidentified) are generated and transported to other parts of the plant, leading to activation of long-lasting protection against a broad spectrum of microbial pathogens. Salicylic acid is required for both SAR and local defense responses, but is unlikely to function as the mobile signal. L-pipecolate is known to be a critical regulator of inducible plant immunity, but is also unlikely to be the mobile signal [PMID 23221596]. Among the genes that have been found to play important roles in plant defense responses are ALD1, SARD4, and FMO1. While it has been konwn for some time that ALD1 encodes an aminotransferase that acts on L-lysine [PMID 14729919], it was shown only in 2016 that its product, 6-amino-2-oxohexanoate, is converted to 1-piperideine-2-carboxylate, which serves as the substrate for the product of the SARD4 gene, producing L-pipecolate [PMID 27758894]. FMO1 encodes a monooxygenase that is required for both local resistance and systemic acquired resistance (SAR) [PMID 16531493, 16856982, 16778014], but the mechanism by which it regulates plant immunity is still unknown. However, it is likely that FMO1 is involved in the synthesis of a defense signal molecule that is derived from L-pipecolate [PMID 27758894].
